Vesicle trafficking > endocytic trafficking > ESCRT-mediated sorting > ESCRT-III complex > component VPS32/SNF7
Phyllostachys edulis, MapMan bin assignment (PLAZA 5.0)

Identifier: 22.4.1.3.2
Parent bin: Vesicle trafficking > endocytic trafficking > ESCRT-mediated sorting > ESCRT-III complex

Genes assigned to this bin (9):
PH02Gene46049, PH02Gene41435, PH02Gene50729, PH02Gene13949, PH02Gene30797, PH02Gene29855, PH02Gene31967, PH02Gene05534, PH02Gene03436
